Fatty acid biosynthesis in Marinimicrobium koreense

Class: Lipid metabolism. Proteins placed by automatic annotation (unreviewed entries).

Member: enoyl-[acyl-carrier-protein] reductase (NADH) (EC 1.3.1.9); trans-2-enoyl-CoA reductase (NAD(+)) (EC 1.3.1.44). Genes: fabV (EDC38_0181, A0A3N1NX72)
  a 2,3-saturated acyl-[ACP] + NAD(+) = a (2E)-enoyl-[ACP] + NADH + H(+) [RHEA:10240]
  a 2,3-saturated acyl-CoA + NAD(+) = a (2E)-enoyl-CoA + NADH + H(+) [RHEA:18177]
Member: 3-hydroxyacyl-[acyl-carrier-protein] dehydratase (EC 4.2.1.59); trans-2-decenoyl-[acyl-carrier-protein] isomerase (EC 5.3.3.14). Genes: fabA (EDC38_3209, A0A3N1NB17)
  a (3R)-hydroxyacyl-[ACP] = a (2E)-enoyl-[ACP] + H2O [RHEA:13097]
  (3R)-hydroxydecanoyl-[ACP] = (2E)-decenoyl-[ACP] + H2O [RHEA:41860]
  (2E)-decenoyl-[ACP] = (3Z)-decenoyl-[ACP] [RHEA:23568]
Member: 3-oxoacyl-[acyl-carrier-protein] reductase (EC 1.1.1.100). Genes: EDC38_0833 (A0A3N1NVP6)
  a (3R)-hydroxyacyl-[ACP] + NADP(+) = a 3-oxoacyl-[ACP] + NADPH + H(+) [RHEA:17397]
Member: beta-ketoacyl-[acyl-carrier-protein] synthase I (EC 2.3.1.41). Genes: EDC38_3210 (A0A3N1NLT1)
  a fatty acyl-[ACP] + malonyl-[ACP] + H(+) = a 3-oxoacyl-[ACP] + holo-[ACP] + CO2 [RHEA:22836]
  (3Z)-decenoyl-[ACP] + malonyl-[ACP] + H(+) = 3-oxo-(5Z)-dodecenoyl-[ACP] + holo-[ACP] + CO2 [RHEA:54940]
Member: beta-ketoacyl-[acyl-carrier-protein] synthase I (EC 2.3.1.41); beta-ketoacyl-[acyl-carrier-protein] synthase II (EC 2.3.1.179). Genes: EDC38_0831 (A0A3N1NXU3)
  a fatty acyl-[ACP] + malonyl-[ACP] + H(+) = a 3-oxoacyl-[ACP] + holo-[ACP] + CO2 [RHEA:22836]
  (9Z)-hexadecenoyl-[ACP] + malonyl-[ACP] + H(+) = 3-oxo-(11Z)-octadecenoyl-[ACP] + holo-[ACP] + CO2 [RHEA:55040]
Other members. Genes: acpP (EDC38_0832, A0A3N1NN20), EDC38_0162 (A0A3N1NWD0)
